Glycerolipid metabolism - Rhizobium sullae
KEGG pathway rsul00561
Organism: Rhizobium sullae (Prokaryotes > Bacteria > Alphaproteobacteria > Rhizobium)
Projected from a reference pathway through KEGG orthologs, so not all of it need apply to this organism.
Class: Metabolism > Lipid metabolism

[Reactions]
  1-Acyl-sn-glycerol 3-phosphate => Phosphatidate. Phosphatidate + CoA <=> 1-Acyl-sn-glycerol 3-phosphate + Acyl-CoA (R02241, EC 2.3.1.51). Catalysed by 1-acyl-sn-glycerol-3-phosphate acyltransferase: N2599_16205.
  UDP-glucose => UDP-6-sulfoquinovose. UDP-glucose + Sulfite <=> UDP-6-sulfoquinovose + H2O (R05775, EC 3.13.1.1). Catalysed by UDP-sulfoquinovose synthase: N2599_14320.
  Glycerol => sn-Glycerol 3-phosphate. ATP + Glycerol <=> ADP + sn-Glycerol 3-phosphate (R00847, EC 2.7.1.30). Catalysed by glycerol kinase: glpK (N2599_12070), N2599_31865.
  Acyl phosphate + sn-Glycerol 3-phosphate => 1-Acyl-sn-glycerol 3-phosphate. Acyl phosphate + sn-Glycerol 3-phosphate <=> 1-Acyl-sn-glycerol 3-phosphate + Orthophosphate (R12241, EC 2.3.1.275). Catalysed by acyl phosphate:glycerol-3-phosphate acyltransferase: plsY (N2599_10440), plsY (N2599_24155).
  1,2-Diacyl-sn-glycerol => Phosphatidate. ATP + 1,2-Diacyl-sn-glycerol <=> ADP + Phosphatidate (R02240, EC 2.7.1.107). Catalysed by diacylglycerol kinase (ATP): N2599_07195.
  Digalactosyl-diacylglycerol => 1,2-Diacyl-3-beta-D-galactosyl-sn-glycerol. Digalactosyl-diacylglycerol + H2O <=> 1,2-Diacyl-3-beta-D-galactosyl-sn-glycerol + D-Galactose (R04470, EC 3.2.1.22). Catalysed by alpha-galactosidase: N2599_22715, N2599_22740.
  1,2-Diacyl-sn-glycerol => 1,2-Diacyl-3-alpha-D-glucosyl-sn-glycerol. UDP-glucose + 1,2-Diacyl-sn-glycerol <=> UDP + 1,2-Diacyl-3-alpha-D-glucosyl-sn-glycerol (R10850, EC 2.4.1.337). Catalysed by 1,2-diacylglycerol 3-alpha-glucosyltransferase/glucuronosyltransferase: N2599_11970.
  Glycerone => Glycerone phosphate. ATP + Glycerone <=> ADP + Glycerone phosphate (R01011, EC 2.7.1.29). Catalysed by glycerone kinase: N2599_24830.
  Glycerone => Glycerone phosphate. Phosphoenolpyruvate + Glycerone <=> Pyruvate + Glycerone phosphate (R01012, EC 2.7.1.121). Catalysed by phosphoenolpyruvate---glycerone phosphotransferase subunit DhaK: dhaK (N2599_24800), N2599_29505, N2599_32180; phosphoenolpyruvate---glycerone phosphotransferase subunit DhaL: dhaL (N2599_24825), dhaL (N2599_32175); phosphoenolpyruvate---glycerone phosphotransferase subunit DhaM: dhaM (N2599_24820).
  D-Glyceraldehyde <=> D-Glycerate. D-Glyceraldehyde + NAD+ + H2O <=> D-Glycerate + NADH + H+ (R01752, EC 1.2.1.3). Catalysed by aldehyde dehydrogenase (NAD+): N2599_27785.
  D-Glycerate => 2-Phospho-D-glycerate. D-Glycerate + ATP <=> 2-Phospho-D-glycerate + ADP (R08572, EC 2.7.1.165). Catalysed by glycerate 2-kinase: N2599_25480; glycerate 2-kinase: N2599_25470.
  Glycerol <=> D-Glyceraldehyde. Glycerol + NADP+ <=> D-Glyceraldehyde + NADPH + H+ (R01041, EC 1.1.1.2). Catalysed by alcohol dehydrogenase (NADP+): N2599_06335.
  Acyl-[acyl-carrier protein] => Acyl phosphate. Acyl-[acyl-carrier protein] + Orthophosphate <=> Acyl phosphate + Acyl-carrier protein (R12240, EC 2.3.1.274). Catalysed by phosphate acyltransferase: plsX (N2599_10885).
